Pathway: sodium-glucose cotransporter mediated glucose transport pathway
Species: Mus musculus
Database: Rat Genome Database Pathway Ontology annotations
Description: The sodium-glucose or the sodium-dependent glucose cotransporters are characterized by the presence of 14 transmembrane alpha-helices. The N- and C-termini are responsible for permeating sodium and sugar, respectively.
Identifier: PW:0000561
Parent terms: is a glucose transport pathway
Evidence codes: ISO sequence orthology

Genes annotated directly (2):
- Slc5a1 (solute carrier family 5 (sodium/glucose cotransporter), member 1): ISO PMID:15449578; ISO PMID:15466941
- Slc5a2 (solute carrier family 5 (sodium/glucose cotransporter), member 2): ISO PMID:15449578; ISO PMID:15466941
